STK32B
Organism: Homo sapiens
Evidence: text mining, prediction, high-throughput screens or automatic expansion of pathway diagrams; not curated as such by hand
Identifier: Q9NY57
Protein name: Serine/threonine-protein kinase 32B

Text-mined or predicted regulation:
- Transcription factors without a cited paper, each regulates transcription of STK32B: BRF2, E2F5, GATA1, LYL1, MYOD1, POU4F2, ZNF24 [ReMap, DoRothEA confidence D]; CTCF, E2F1, EGR1, ESR1, FOS, FOXA1, GATA2, GATA3, SOX2, SPI1, STAT1, TFAP2C, TP53, ZNF263 [PAZAR, DoRothEA confidence D]; FOXP1 [JASPAR, PAZAR, DoRothEA confidence C]; MITF [PAZAR, ReMap, DoRothEA confidence B]; SMAD1 [ARACNe-GTEx, ReMap, DoRothEA confidence C]; TAL1 [ARACNe-GTEx, PAZAR, ReMap, DoRothEA confidence B]